One subsystem of Gut microbiome atlas model msp_1460, a genome-scale metabolic model of Clostridia bacterium CIM:MAG 611 (metagenomic species pangenome msp_1460): 16 reactions.
The model file names no subsystems; reactions are grouped by the subsystem or pathway that their identifiers have in BiGG, VMH, KEGG or MetaCyc, so a group may be only a fragment of its pathway.

1. L-Arginine carboxy-lyase, EC 4.1.1.19
   L-Arginine + H+ -> CO2 + Agmatine  (cytosol)

2. N2-Acetyl-L-ornithine amidohydrolase, EC 3.5.1.14, 3.5.1.16
   H2O + N-Acetylornithine -> Acetate + Ornithine  (cytosol)

3. L-Ornithine carboxy-lyase, EC 4.1.1.17
   Ornithine + H+ -> CO2 + Putrescine  (cytosol)

4. putrescine:2-oxoglutarate aminotransferase, EC 2.6.1.29, 2.6.1.82
   2-Oxoglutarate + Putrescine <-> L-Glutamate + 4-Aminobutanal  (cytosol)

5. ATP:L-glutamate 5-phosphotransferase, EC 2.7.2.11
   ATP + L-Glutamate + H+ <-> ADP + L-Glutamyl 5-phosphate  (cytosol)

6. Acetyl-CoA:L-glutamate N-acetyltransferase, EC 2.3.1.1
   Acetyl-CoA + L-Glutamate -> CoA + H+ + N-Acetyl-L-glutamate  (cytosol)

7. N2-Acetyl-L-ornithine:L-glutamate N-acetyltransferase, EC 2.3.1.35
   L-Glutamate + N-Acetylornithine <-> Ornithine + N-Acetyl-L-glutamate  (cytosol)

8. ATP:N-acetyl-L-glutamate 5-phosphotransferase, EC 2.7.2.8
   ATP + H+ + N-Acetyl-L-glutamate <-> ADP + n-acetylglutamyl-phosphate  (cytosol)

9. N-Acetyl-L-glutamate-5-semialdehyde:NADP+ 5-oxidoreductase, EC 1.2.1.38
   NADP + Phosphate + 2-Acetamido-5-oxopentanoate <-> NADPH + n-acetylglutamyl-phosphate  (cytosol)

10. N2-Acetyl-L-ornithine:2-oxoglutarate aminotransferase, EC 2.6.1.11
   2-Oxoglutarate + N-Acetylornithine <-> L-Glutamate + 2-Acetamido-5-oxopentanoate  (cytosol)

11. 4-aminobutanal:NAD+ 1-oxidoreductase, EC 1.2.1.19, 1.2.1.3
   H2O + NAD + 4-Aminobutanal -> NADH + 2 H+ + GABA  (cytosol)

12. L-Proline:NAD+ 5-oxidoreductase, EC 1.5.1.2
   NAD + L-Proline <-> NADH + H+ + 1-Pyrroline-5-carboxylate  (cytosol)

13. L-Proline:NADP+ 5-oxidoreductase, EC 1.5.1.2
   NADP + L-Proline <-> NADPH + H+ + 1-Pyrroline-5-carboxylate  (cytosol)

14. Spermidine:(acceptor) oxidoreductase, EC 1.5.99.6
   H2O + O2 + Spermidine -> H2O2 + 4-Aminobutanal + 1,3-Propanediamine  (cytosol)

15. trans-4-Hydroxy-L-proline:NAD+ 5-oxidoreductase, EC 1.5.1.2, 1.5.1.12
   NAD + trans-4-Hydroxy-L-proline <-> NADH + H+ + 3-Hydroxy-L-1-pyrroline-5-carboxylate  (cytosol)

16. trans-4-Hydroxy-L-proline:NADP+ 5-oxidoreductase, EC 1.5.1.2, 1.5.1.12
   NADP + trans-4-Hydroxy-L-proline <-> NADPH + H+ + 3-Hydroxy-L-1-pyrroline-5-carboxylate  (cytosol)

Subsystem: Arginine and proline metabolism